Organism: Punica granatum
Source: MapMan bin assignment (PLAZA 5.0)

Genes assigned to this bin (1):
- PGR004G1602

MapMan bin: External stimuli response > temperature > heat response > monogalactosyldiacylglycerol lipase (HIL1)
Identifier: 26.4.2.2
Parent bin: External stimuli response > temperature > heat response
